A KEGG organism pathway
Organism: Propionibacterium freudenreichii subsp. shermanii CIRM-BIA1 (Prokaryotes > Bacteria > Actinomycetota > Propionibacterium)
Genes are placed on KEGG's reference pathway by orthology. The organism may not use every step.

[Genes]
- sseB (PFREUD_23220): Thiosulfate sulfurtransferase [K01011; EC 2.8.1.1, 2.8.1.2]
- trmU (PFREUD_10710): tRNA (5-methylaminomethyl-2-thiouridylate)-methyltransferase [K00566; EC 2.8.1.13]
- moaE2 (PFREUD_21760): Molybdopterin synthase MoaE, Molybdenum cofactor biosynthesis protein E 2 [K03635; EC 2.8.1.12]
- moeZ_(moeB) (PFREUD_21770): Molybdenum cofactor biosynthesis protein [K21029; EC 2.7.7.80]
- moe (PFREUD_16540): UBA/THIF-type NAD/FAD binding protein [K21147; EC 2.7.7.80, 2.7.7.-, 2.8.1.11, 2.8.1.-]
- moaC (PFREUD_21800): Molybdenum cofactor biosynthesis protein [K03637; EC 4.6.1.17]
- thiS (PFREUD_16560): Thiamine biosynthesis protein [K03154]

Name of this pathway: Sulfur relay system - Propionibacterium freudenreichii subsp. shermanii CIRM-BIA1
KEGG pathway pfr04122
Class: Genetic Information Processing > Folding, sorting and degradation
